tRNA modification in Mariniflexile TRM1-10

Genome GCF_003425985.1 (Bacteroidota); 35 of 67 orthologous groups present.

- DusA, tRNA-dihydrouridine synthase (COG0042; EC 1.3.1.91): CJ739_RS07780 (WP_117174060.1, 331 aa)
- MiaA, tRNA A37 N6-isopentenylltransferase MiaA (COG0324; EC 2.5.1.75): CJ739_RS19670 (WP_117178448.1, 300 aa)
- MiaB, tRNA A37 methylthiotransferase MiaB (COG0621; EC 2.8.4.3): CJ739_RS00985 (WP_117172206.1, 435 aa), CJ739_RS01845 (WP_117172364.1, 441 aa), CJ739_RS10840 (WP_117175189.1, 482 aa)
- MiaE, tRNA isopentenyl-2-thiomethyl-A37 hydroxylase MiaE (COG4445): CJ739_RS16260 (WP_117177186.1, 193 aa), CJ739_RS17530 (WP_117177666.1, 193 aa)
- TsaB, tRNA A37 threonylcarbamoyladenosine modification protein TsaB (COG1214): CJ739_RS09765 (WP_117174802.1, 224 aa)
- TsaC, tRNA A37 threonylcarbamoyladenosine synthetase subunit TsaC/SUA5/YrdC (COG0009; EC 2.7.7.87): CJ739_RS13990 (WP_117176381.1, 186 aa), CJ739_RS16310 (WP_117177204.1, 206 aa)
- TsaD, tRNA A37 threonylcarbamoyltransferase TsaD (COG0533; EC 2.3.1.234): CJ739_RS18725 (WP_117178101.1, 340 aa)
- TsaE, tRNA A37 threonylcarbamoyladenosine biosynthesis protein TsaE (COG0802): CJ739_RS17140 (WP_117177528.1, 135 aa)
- TrmB, tRNA G46 N7-methylase TrmB (COG0220; EC 2.1.1.33): CJ739_RS05595 (WP_117173246.1, 224 aa)
- TrmD, tRNA G37 N-methylase TrmD (COG0336; EC 2.1.1.228): CJ739_RS00070 (WP_117171980.1, 225 aa)
- MnmA, tRNA U34 2-thiouridine synthase MnmA/TrmU, contains the PP-loop ATPase domain (COG0482; EC 2.8.1.13): CJ739_RS19735 (WP_117178475.1, 395 aa)
- MnmC, tRNA U34 5-methylaminomethyl-2-thiouridine-forming methyltransferase MnmC (COG4121; EC 2.1.1.61): CJ739_RS13820 (WP_117176328.1, 258 aa)
- MnmE, tRNA U34 5-carboxymethylaminomethyl modifying GTPase MnmE/TrmE (COG0486): CJ739_RS17950 (WP_117177819.1, 463 aa)
- MnmG, tRNA U34 5-carboxymethylaminomethyl modifying enzyme MnmG/GidA (COG0445): CJ739_RS07445 (WP_117173933.1, 623 aa)
- PcnB, tRNA nucleotidyltransferase/poly(A) polymerase (COG0617; EC 2.7.7.72): CJ739_RS13980 (WP_117179007.1, 472 aa)
- QueA, S-adenosylmethionine:tRNA-ribosyltransferase-isomerase (queuine synthetase) (COG0809; EC 2.4.99.17): CJ739_RS10595 (WP_117175104.1, 349 aa)
- QueD, 6-pyruvoyl-tetrahydropterin synthase (COG0720; EC 4.1.2.50): CJ739_RS08020 (WP_117174154.1, 150 aa), CJ739_RS13400 (WP_117176174.1, 136 aa)
- QueE, 7-carboxy-7-deazaguanine synthase NrdG/QueE (COG0602; EC:4.3.99.3): CJ739_RS03645 (WP_117172689.1, 209 aa)
- QueG, Epoxyqueuosine reductase QueG (queuosine biosynthesis) (COG1600; EC 1.17.99.6): CJ739_RS09645 (WP_117174753.1, 309 aa)
- SpoU, tRNA G18 (ribose-2'-O)-methylase SpoU (COG0566; EC 2.1.1.34): CJ739_RS01490 (WP_117172298.1, 269 aa), CJ739_RS02440 (WP_117172468.1, 248 aa), CJ739_RS02790 (WP_117172532.1, 247 aa), CJ739_RS09970 (WP_117174880.1, 177 aa), CJ739_RS18755 (WP_117178114.1, 166 aa)
- TadA, tRNA(Arg) A34 adenosine deaminase TadA (COG0590; EC 3.5.4.33): CJ739_RS09170 (WP_117174552.1, 149 aa)
- RluF, tRNA(Tyr)-35 pseudouridylate synthase RluF (COG1187): CJ739_RS03670 (WP_117178701.1, 251 aa), CJ739_RS04435 (WP_117172831.1, 292 aa), CJ739_RS12635 (WP_117175906.1, 195 aa)
- Tgt, Queuine/archaeosine tRNA-ribosyltransferase (COG0343; EC 2.4.2.29): CJ739_RS00240 (WP_117172032.1, 376 aa)
- TilS, tRNA(Ile)-lysidine synthase TilS/MesJ or tRNA-C32 2-thiocytidine synthase TtcA (COG0037; EC 6.3.4.19;EC 2.8.1.-): CJ739_RS00980 (WP_236951578.1, 275 aa), CJ739_RS18820 (WP_117178142.1, 436 aa)
- Trm4, tRNA-C34 or C48 C5-methylase Trm4/Trm9 (COG0144; EC:2.1.1.229;EC 2.1.1.-): CJ739_RS01925 (WP_117172379.1, 404 aa)
- TrmA, tRNA/tmRNA/rRNA uracil-C5-methylase, TrmA/RlmC/RlmD family (COG2265; EC 2.1.1.35;EC 2.1.1.189;EC 2.1.1.190): CJ739_RS14430 (WP_117176542.1, 469 aa)
- CmoB, tRNA-U34 carboxymethyltransferase CmoB (COG0500; EC 2.5.1.-): CJ739_RS09965 (WP_236951644.1, 219 aa)
- CmoM, tRNA-U34 5-carboxymethoxyuridine methylase CmoM (COG2227; EC:2.1.1.-): CJ739_RS00795 (WP_117172172.1, 215 aa), CJ739_RS00865 (WP_162880086.1, 244 aa), CJ739_RS07440 (WP_117173931.1, 286 aa), CJ739_RS13115 (WP_117176080.1, 245 aa), CJ739_RS13150 (WP_117176094.1, 233 aa), CJ739_RS19545 (WP_205419381.1, 243 aa)
- TapT, tRNA-U47 aminocarboxypropyltransferase TapT (COG1187; EC:2.5.1.25): CJ739_RS03670 (WP_117178701.1, 251 aa), CJ739_RS04435 (WP_117172831.1, 292 aa), CJ739_RS12635 (WP_117175906.1, 195 aa)
- TrmL, tRNA(Leu) C34 or U34 (ribose-2'-O)-methylase TrmL, contains SPOUT domain (COG0219; EC 2.1.1.207): CJ739_RS12835 (WP_117175973.1, 150 aa)
- TrmN6, tRNA1(Val) A37 N6-methylase TrmN6 (COG4123; EC 2.1.1.223): CJ739_RS05480 (WP_117173201.1, 247 aa)
- TrmR, tRNA 5-hydroxyU34 O-methylase TrmR/YrrM (COG4122; EC 2.1.1.-): CJ739_RS00920 (WP_117172194.1, 257 aa), CJ739_RS03865 (WP_117172728.1, 213 aa)
- Trm14, tRNA-G6 N2-methylase Trm14 (COG0116; EC 2.1.1.256): CJ739_RS19540 (WP_117178405.1, 385 aa)
- TruA, tRNA-U38,U39,U40 pseudouridine synthase TruA (COG0101; EC 5.4.99.12): CJ739_RS01385 (WP_117172279.1, 247 aa), CJ739_RS17020 (WP_117177480.1, 258 aa)
- TruB, tRNA-U55 pseudouridine synthase TruB (COG0130; EC 5.4.99.25): CJ739_RS05770 (WP_117173306.1, 239 aa)
Not found in this genome: TcdA (COG1179), Bud32 (COG3642), Pcc1 (COG2892), Trm11 (COG1041), QueC (COG0603), QueFC (COG0780), CCA1 (COG1746), Cgi121 (COG1617), Gcd14 (COG2519), Pus10 (COG1258), SEN2 (COG1676), SelU (COG2603), Tan1 (COG1818), Thg1 (COG4021), TiaS (COG1571), TmcA (COG1444), TmcAL (COG1323), Trl1 (COG5324), Trm5 (COG2520), Trm7 (COG0293), TrmFO (COG1206), TrmJ (COG0565), Dcm (COG0270), TrmK (COG2384), TrmO (COG1720), TrmY (COG1901), Trm1 (COG1867), Trm10 (COG2419), TruD (COG0585), Tyw1 (COG0731), Tyw3 (COG1590),  (COG2117)
